A KEGG organism pathway
Organism: Cimex lectularius (bed bug) (Eukaryotes > Animals > Insects > other Insecta)
Genes are placed on KEGG's reference pathway by orthology. The organism may not use every step.

Interactions and regulation (reference wiring, genes placed by orthology):
- vn activates Egfr.
- Egfr activates Shc and dos.
- Shc activates Sos/106674064 [SOS].
- Sos/106674064 [SOS] activates Ras85D.
- Ras85D activates 106668148 [BRAF].
- 106668148 [BRAF] binds 14-3-3zeta.
- 106668148 [BRAF] phosphorylates Dsor1.
- Dsor1 phosphorylates rl.
- rl inhibits cic, gro/106672153 [GRO] and aop by phosphorylation.
- rl phosphorylates pnt.
- pnt induces expression of 106672766 [PROX1].
- gro/106672153 [GRO] represses expression of tll/106667336 [NR2E1] and 106665791 [HKB].
- cic represses expression of tll/106667336 [NR2E1] and 106665791 [HKB].
- aop represses expression of 106672766 [PROX1] and 106670230 [LZ].
- 106670230 [LZ] induces expression of 106672766 [PROX1].
- kek1/106667137 [KEK1] inhibits Egfr.
- 106665892 [TOR] activates Shc, dos and csw.
- csw activates drk and dos.
- drk activates dos and Sos/106674064 [SOS].
- vap inhibits Ras85D.
- 106670284 [KRN] activates Egfr.
- boss inhibits sev.
- sev activates drk, dos and csw.
- RasGAP1 inhibits Ras85D.
- mts dephosphorylates ksr and 106668148 [BRAF].
- ksr binds 14-3-3zeta.
- msk activates rl.
- edl inhibits pnt and aop.
- emb inhibits aop.
- 106664754 [SIAH1]/106670878 [SIAH1] binds ebi.
- 106664754 [SIAH1]/106670878 [SIAH1] activates eff.
- eff inhibits ttk by ubiquitination.
- ttk represses expression of 106670230 [LZ].
- Src42A phosphorylates Dok.
- Dok activates Shark.
- Shark acts indirectly on msn.
- msn phosphorylates slpr and 106666550 [MAP3K7].
- msn binds Traf6.
- Traf6 binds 106666550 [MAP3K7].
- 106666550 [MAP3K7] phosphorylates 106668141 [MAP2K7] and 106665045 [MAP2K4].
- 106665045 [MAP2K4] phosphorylates bsk.
- bsk phosphorylates 106671812 [JUN]/106665033 [JUN].
- bsk inhibits aop by phosphorylation.
- aop represses expression of dpp, chic and 106662822 [DUSP10].
- 106662822 [DUSP10] inhibits bsk by dephosphorylation.
- 106671812 [JUN]/106665033 [JUN] binds 106666911 [FOSLN].
- 106668141 [MAP2K7] phosphorylates bsk.
- slpr phosphorylates 106668141 [MAP2K7].
- Src64B phosphorylates Dok.
- 106662333 [RREB1] inhibits the complex of 106671812 [JUN]/106665033 [JUN] + 106666911 [FOSLN].
- The complex of 106671812 [JUN]/106665033 [JUN] + 106666911 [FOSLN] induces expression of dpp, chic and 106662822 [DUSP10].
- 106666357 [RAW] inhibits the complex of 106671812 [JUN]/106665033 [JUN] + 106666911 [FOSLN].
- Mtl group (Mtl, RhoL, 106668273 [RAC1], 106670751 [RAC1]) activates msn and slpr.
- 106664735 [PPM1B]/112126108 [PPM1B] inhibits slpr and 106666550 [MAP3K7] by dephosphorylation.
- Cka binds bsk, 106668141 [MAP2K7], 106671812 [JUN]/106665033 [JUN] and 106666911 [FOSLN].
- CYLD activates Traf6.
- Mekk1 phosphorylates lic.
- lic phosphorylates 106663306 [P38].
- 106663306 [P38] phosphorylates Atf-2 and Mef2.
- 106663306 [P38] indirectly induces expression of bi.
- Atf-2 induces expression of Duox.
- Mef2 induces expression of 106673167 [SOD2]/106672941 [SOD2].
- 106666550 [MAP3K7] phosphorylates lic.
- slpr phosphorylates lic.
- dpp activates tkv.
- tkv acts indirectly on 106663306 [P38].

Genes:
- tsl (106667157): torso-like protein isoform X1 [K12377]
- 106665892: tyrosine-protein kinase receptor torso-like [K12378; EC 2.7.10.1]
- aos (106667712): protein giant-lens [K02104]
- vn (106669170): protein vein isoform X1 [K16690]
- 106670284: protein spitz-like isoform X1 [K16691]
- Egfr (106668239): epidermal growth factor receptor isoform X1 [K04361; EC 2.7.10.1]
- 106667137: uncharacterized protein LOC106667137 isoform X2 [K20230]
- kek1 (106672538): leucine-rich repeat-containing protein 4 [K20230]
- boss (106668617): uncharacterized protein LOC106668617 isoform X1 [K04623]
- sev (106666385): proto-oncogene tyrosine-protein kinase ROS [K05088; EC 2.7.10.1]
- Shc (106670456): SHC-transforming protein 1 isoform X1 [K06279]
- drk (106663478): protein enhancer of sevenless 2B [K04364]
- dos (106674180): GRB2-associated-binding protein 1 [K20231]
- csw (106671929): tyrosine-protein phosphatase corkscrew isoform X3 [K07293; EC 3.1.3.48]
- Sos (106669246): protein son of sevenless isoform X1 [K03099]
- 106674064: uncharacterized protein LOC106674064 [K03099]
- Ras85D (106670071): GTPase HRas [K07827]
- vap (106672464): ras GTPase-activating protein 1 [K04352]
- RasGAP1 (106669731): GTPase-activating protein [K12380]
- 106668148: raf homolog serine/threonine-protein kinase phl [K04365; EC 2.7.11.1]
- 14-3-3zeta (106665013): 14-3-3 protein zeta isoform X1 [K16197]
- mts (106665085): serine/threonine-protein phosphatase PP2A [K04382; EC 3.1.3.16]
- ksr (106664897): kinase suppressor of Ras 2 [K18529; EC 2.7.11.1]
- Dsor1 (106663880): dual specificity mitogen-activated protein kinase kinase dSOR1 [K04368; EC 2.7.12.2]
- rl (106669706): mitogen-activated protein kinase 1 [K04371; EC 2.7.11.24]
- msk (106673848): importin-7 isoform X1 [K20223]
- cic (106662748): putative transcription factor capicua isoform X3 [K20225]
- tll (106664986): nuclear receptor subfamily 2 group E member 1 isoform X1 [K08545]
- 106667336: nuclear receptor subfamily 2 group E member 1-like isoform X2 [K08545]
- gro (106668411): protein groucho isoform X6 [K04497]
- 106672153: transducin-like enhancer protein 4 isoform X1 [K04497]
- 106665791: zinc finger protein 629-like [K12379]
- pnt (106668935): protein C-ets-1 isoform X1 [K02678]
- aop (106663327): ets DNA-binding protein pokkuri isoform X1 [K03211]
- edl (106661849): ets DNA-binding protein pokkuri [K20232]
- emb (106667073): exportin-1 [K14290]
- ttk (106663689): protein tramtrack, beta isoform isoform X2 [K09237]
- 106664754: E3 ubiquitin-protein ligase SIAH1B-like [K04506; EC 2.3.2.27]
- 106670878: E3 ubiquitin-protein ligase sina-like isoform X1 [K04506; EC 2.3.2.27]
- ebi (106669719): F-box-like/WD repeat-containing protein TBL1XR1-B isoform X1 [K04508]
- eff (106664017): ubiquitin-conjugating enzyme E2-17 kDa [K06689; EC 2.3.2.23]
- 106670230: protein lozenge [K20214]
- 106672766: homeobox protein prospero isoform X3 [K20211]
- egr (106670377): protein eiger [K16678]
- Dok (106670583): docking protein 2 isoform X1 [K20234]
- Src42A (106670482): tyrosine-protein kinase Src42A [K08892; EC 2.7.10.2]
- Src64B (106663205): tyrosine-protein kinase Src64B [K05704; EC 2.7.10.2]
- Shark (106669647): tyrosine-protein kinase shark [K17512; EC 2.7.10.2]
- msn (106669639): serine/threonine-protein kinase mig-15 isoform X1 [K08840; EC 2.7.11.1]
- Mtl (106671984): ras-related C3 botulinum toxin substrate 1 [K04392]
- 106668273: ras-related protein Rac1 [K04392]
- RhoL (106669404): ras-like GTP-binding protein RhoL [K04392]
- 106670751: cdc42 homolog isoform X1 [K04392]
- Traf6 (106670044): TNF receptor-associated factor 6 isoform X1 [K03175; EC 2.3.2.27]
- CYLD (106670625): ubiquitin carboxyl-terminal hydrolase CYLD isoform X1 [K08601; EC 3.4.19.12]
- slpr (106662728): mitogen-activated protein kinase kinase kinase 9 isoform X3 [K04417; EC 2.7.11.25]
- 106666550: mitogen-activated protein kinase kinase kinase 7-like [K04427; EC 2.7.11.25]
- 106664735: protein phosphatase 1B-like isoform X1 [K04461; EC 3.1.3.16]
- 112126108: protein phosphatase 1B-like [K04461; EC 3.1.3.16]
- 106668141: dual specificity mitogen-activated protein kinase kinase 7-like [K04431; EC 2.7.12.2]
- 106665045: dual specificity mitogen-activated protein kinase kinase 4-like isoform X1 [K04430; EC 2.7.12.2]
- bsk (106665032): stress-activated protein kinase JNK isoform X1 [K04440; EC 2.7.11.24]
- Cka (106667695): striatin-3 isoform X1 [K17608]
- 106671812: transcription factor AP-1-like [K04448]
- 106665033: transcription factor jun-D-like [K04448]
- 106666911: transcription factor kayak-like isoform X1 [K09031]
- 106662333: ras-responsive element-binding protein 1-like [K20210]
- 106666357: uncharacterized protein LOC106666357 isoform X1 [K20235]
- dpp (106665529): protein decapentaplegic [K04662]
- chic (106665658): profilin [K05759]
- 106662822: dual specificity protein phosphatase 10 isoform X1 [K20216; EC 3.1.3.16, 3.1.3.48]
- tkv (106670988): bone morphogenetic protein receptor type-1B isoform X1 [K13578; EC 2.7.11.30]
- Mekk1 (106674197): mitogen-activated protein kinase kinase kinase 4 isoform X1 [K04428; EC 2.7.11.25]
- lic (106666144): dual specificity mitogen-activated protein kinase kinase 6 [K04432; EC 2.7.12.2]
- 106663306: mitogen-activated protein kinase 14A-like isoform X1 [K04441; EC 2.7.11.24]
- Atf-2 (106663685): cyclic AMP-dependent transcription factor ATF-2 isoform X1 [K04450]
- Duox (106669322): dual oxidase [K13411; EC 1.6.3.1, 1.11.1.-]
- bi (106672846): optomotor-blind protein isoform X1 [K10176]
- Mef2 (106666867): myocyte-specific enhancer factor 2 [K09260]
- 106673167: superoxide dismutase [Mn], mitochondrial-like [K04564; EC 1.15.1.1]
- 106672941: superoxide dismutase [Mn], mitochondrial-like isoform X1 [K04564; EC 1.15.1.1]

Name of this pathway: MAPK signaling pathway - fly - Cimex lectularius (bed bug)
KEGG pathway clec04013
Class: Environmental Information Processing > Signal transduction

The mitogen-activated protein kinase (MAPK) signaling cascades that are highly conserved from yeast to mammals use protein phosphorylation to convey signals intracellularly, and play a crucial role in mitosis, apoptosis, motility and metabolism. In fruit fly, three major classes of MAPK pathways have been distinguished with little or no redundancy, including extracellular signal-regulated kinase (ERK) / Rolled, c-Jun N-terminal kinase (JNK) / Bsk, and p38 kinase. Signals from growth factors or mitogens are dominantly transduced by the ERK pathway, whereas the JNK and p38 pathways are activated mostly by environmental stresses. The MAPK signaling cascades are typically linked to regulation of gene expression, because transcription factors are often the targets of regulatory phosphorylation events.

Related pathways:
- Apoptosis - fly
